A KEGG organism pathway
Organism: Thermodesulfobacterium geofontis (Prokaryotes > Bacteria > Thermodesulfobacteriota > Thermodesulfobacterium)
Genes are placed on KEGG's reference pathway by orthology. The organism may not use every step.

Genes:
- TOPB45_0164: DNA-directed RNA polymerase subunit beta [K03043; EC 2.7.7.6]
- TOPB45_0163: DNA-directed RNA polymerase subunit beta' [K03046; EC 2.7.7.6]
- TOPB45_0781: DNA-directed RNA polymerase subunit alpha [K03040; EC 2.7.7.6]
- TOPB45_0038: DNA-directed RNA polymerase subunit omega [K03060; EC 2.7.7.6]

The pathway described above: RNA polymerase - Thermodesulfobacterium geofontis
KEGG pathway top03020
Class: Genetic Information Processing > Transcription
